Folate biosynthesis - Cardiobacterium hominis
KEGG pathway chj00790
Organism: Cardiobacterium hominis (Prokaryotes > Bacteria > other Gammaproteobacteria > Cardiobacterium)
Projected from a reference pathway through KEGG orthologs, so not all of it need apply to this organism.
Only part of this genome's gene assignments is listed here.
Class: Metabolism > Metabolism of cofactors and vitamins

Molybdenum cofactor biosynthesis, GTP => molybdenum cofactor (module M00880, complete in this genome):
(1) GTP => (8S)-3',8-Cyclo-7,8-dihydroguanosine 5'-triphosphate. GTP + S-Adenosyl-L-methionine + Reduced acceptor <=> (8S)-3',8-Cyclo-7,8-dihydroguanosine 5'-triphosphate + 5'-Deoxyadenosine + L-Methionine + Acceptor (R09394, EC 4.1.99.22). Catalysed by GTP 3',8-cyclase: moaA (NCTC10426_02144).
(2) (8S)-3',8-Cyclo-7,8-dihydroguanosine 5'-triphosphate => Precursor Z. (8S)-3',8-Cyclo-7,8-dihydroguanosine 5'-triphosphate + H2O <=> Precursor Z + Diphosphate (R11372, EC 4.6.1.17). Catalysed by cyclic pyranopterin monophosphate synthase: moaC (NCTC10426_02148).
(3) Precursor Z => Molybdopterin. Precursor Z + 2 Thiocarboxy-[sulfur-carrier protein] <=> Molybdopterin + 2 Sulfur-carrier protein (R09395, EC 2.8.1.12). Catalysed by molybdopterin synthase catalytic subunit: moaE (NCTC10426_02150).
(4) Molybdopterin => Adenylated molybdopterin. ATP + Molybdopterin <=> Diphosphate + Adenylated molybdopterin (R09726, EC 2.7.7.75). Catalysed by molybdopterin adenylyltransferase: moaB (NCTC10426_02145).
(5) Adenylated molybdopterin => Molybdoenzyme molybdenum cofactor. Adenylated molybdopterin + Molybdate <=> Molybdoenzyme molybdenum cofactor + AMP + H2O (R09735, EC 2.10.1.1). Catalysed by molybdopterin molybdotransferase: moeA (NCTC10426_02143).

Tetrahydrofolate biosynthesis, GTP => THF (module M00126, partly present):
(1) GTP => Formamidopyrimidine nucleoside triphosphate. GTP + H2O <=> Formamidopyrimidine nucleoside triphosphate (R00428, EC 3.5.4.16). Catalysed by GTP cyclohydrolase IB: folE2 (NCTC10426_00881).
(2) Formamidopyrimidine nucleoside triphosphate => 2,5-Diaminopyrimidine nucleoside triphosphate. Formamidopyrimidine nucleoside triphosphate + H2O <=> 2,5-Diaminopyrimidine nucleoside triphosphate + Formate (R05046, EC 3.5.4.16). Catalysed by GTP cyclohydrolase IB: folE2.
(3) 2,5-Diaminopyrimidine nucleoside triphosphate <=> 2,5-Diamino-6-(5'-triphosphoryl-3',4'-trihydroxy-2'-oxopentyl)-amino-4-oxopyrimidine (R05048, EC 3.5.4.16). Catalysed by GTP cyclohydrolase IB: folE2.
(4) 2,5-Diamino-6-(5'-triphosphoryl-3',4'-trihydroxy-2'-oxopentyl)-amino-4-oxopyrimidine => 7,8-Dihydroneopterin 3'-triphosphate. 7,8-Dihydroneopterin 3'-triphosphate + H2O <=> 2,5-Diamino-6-(5'-triphosphoryl-3',4'-trihydroxy-2'-oxopentyl)-amino-4-oxopyrimidine (R04639, EC 3.5.4.16). Catalysed by GTP cyclohydrolase IB: folE2.
(5) 7,8-Dihydroneopterin 3'-triphosphate => Dihydroneopterin phosphate. Reaction R04638.
(6) Dihydroneopterin phosphate => 7,8-Dihydroneopterin. Reaction R04621.
(7) 7,8-Dihydroneopterin => 6-(Hydroxymethyl)-7,8-dihydropterin. 7,8-Dihydroneopterin <=> Glycolaldehyde + 6-(Hydroxymethyl)-7,8-dihydropterin (R03504, EC 4.1.2.25). Catalysed by 7,8-dihydroneopterin aldolase/epimerase/oxygenase: folB (NCTC10426_02171).
(8) 6-(Hydroxymethyl)-7,8-dihydropterin => 6-Hydroxymethyl-7,8-dihydropterin diphosphate. ATP + 6-(Hydroxymethyl)-7,8-dihydropterin <=> AMP + 6-Hydroxymethyl-7,8-dihydropterin diphosphate (R03503, EC 2.7.6.3). Catalysed by 2-amino-4-hydroxy-6-hydroxymethyldihydropteridine diphosphokinase: folK (NCTC10426_00252).
(9) From the product of step 7: 6-(Hydroxymethyl)-7,8-dihydropterin => Dihydropteroate. 6-(Hydroxymethyl)-7,8-dihydropterin + 4-Aminobenzoate <=> Dihydropteroate + H2O (R03066, EC 2.5.1.15). Catalysed by dihydropteroate synthase: folP (NCTC10426_00290).
(10) From the product of step 8: 6-Hydroxymethyl-7,8-dihydropterin diphosphate => Dihydropteroate. 6-Hydroxymethyl-7,8-dihydropterin diphosphate + 4-Aminobenzoate <=> Diphosphate + Dihydropteroate (R03067, EC 2.5.1.15). Catalysed by dihydropteroate synthase: folP.
(11) Dihydropteroate => Dihydrofolate. ATP + Dihydropteroate + L-Glutamate <=> ADP + Orthophosphate + Dihydrofolate (R02237, EC 6.3.2.12, 6.3.2.17). Catalysed by dihydrofolate synthase / folylpolyglutamate synthase: folC (NCTC10426_00163).
(12) Dihydrofolate <=> Tetrahydrofolate. Tetrahydrofolate + NAD+ <=> Dihydrofolate + NADH + H+ (R00936, EC 1.5.1.3). Catalysed by dihydrofolate reductase: dhfrIII (NCTC10426_00671). Alternatively: Tetrahydrofolate + NADP+ <=> Dihydrofolate + NADPH + H+ (R00939, EC 1.5.1.3). Catalysed by dihydrofolate reductase: dhfrIII.

Further reactions:
- GTP => 2,5-Diamino-6-(5-phospho-D-ribosylamino)pyrimidin-4(3H)-one. GTP + 4 H2O <=> Formate + 2,5-Diamino-6-(5-phospho-D-ribosylamino)pyrimidin-4(3H)-one + 2 Orthophosphate (R00425, EC 3.5.4.25). Catalysed by 3,4-dihydroxy 2-butanone 4-phosphate synthase / GTP cyclohydrolase II: ribBA (NCTC10426_01497).
- 7-Cyano-7-carbaguanine => 7-Aminomethyl-7-carbaguanine. 7-Aminomethyl-7-carbaguanine + 2 NADP+ <=> 7-Cyano-7-carbaguanine + 2 NADPH + 2 H+ (R07605, EC 1.7.1.13). Catalysed by 7-cyano-7-deazaguanine reductase: queF (NCTC10426_00836).
- 7,8-Dihydroneopterin => 7,8-Dihydroxanthopterin. 7,8-Dihydroneopterin + Oxygen <=> 7,8-Dihydroxanthopterin + Formate + Glycolaldehyde (R11037, EC 1.13.11.81). Catalysed by 7,8-dihydroneopterin aldolase/epimerase/oxygenase: folB.
- 7,8-Dihydroneopterin <=> 7,8-Dihydromonapterin (R11073, EC 5.1.99.8). Catalysed by 7,8-dihydroneopterin aldolase/epimerase/oxygenase: folB.
- Dihydrofolate <=> Folate. Dihydrofolate + NAD+ <=> Folate + NADH + H+ (R02235, EC 1.5.1.3). Catalysed by dihydrofolate reductase: dhfrIII.
- Folate => Tetrahydrofolate. Tetrahydrofolate + 2 NAD+ <=> Folate + 2 NADH + 2 H+ (R00937, EC 1.5.1.3). Catalysed by dihydrofolate reductase: dhfrIII.
- Tetrahydrofolate <=> THF-L-glutamate. ATP + Tetrahydrofolate + L-Glutamate <=> ADP + Orthophosphate + THF-L-glutamate (R00942, EC 6.3.2.17). Catalysed by dihydrofolate synthase / folylpolyglutamate synthase: folC.
- Folate => Tetrahydrofolate. Tetrahydrofolate + 2 NADP+ <=> Folate + 2 NADPH + 2 H+ (R00940, EC 1.5.1.3). Catalysed by dihydrofolate reductase: dhfrIII.
- Dihydrofolate <=> Folate. Dihydrofolate + NADP+ <=> Folate + NADPH + H+ (R02236, EC 1.5.1.3). Catalysed by dihydrofolate reductase: dhfrIII.
- 7,8-Dihydrobiopterin => Tetrahydrobiopterin. Tetrahydrobiopterin + NADP+ <=> 7,8-Dihydrobiopterin + NADPH + H+ (R11765, EC 1.5.1.3). Catalysed by dihydrofolate reductase: dhfrIII.
- Molybdoenzyme molybdenum cofactor => Guanylyl molybdenum cofactor. Molybdoenzyme molybdenum cofactor + GTP <=> Guanylyl molybdenum cofactor + Diphosphate (R11581, EC 2.7.7.77). Catalysed by molybdenum cofactor guanylyltransferase: mobA (NCTC10426_02147).
- Chorismate => 4-Amino-4-deoxychorismate. Chorismate + L-Glutamine <=> 4-Amino-4-deoxychorismate + L-Glutamate (R01716, EC 2.6.1.85). Catalysed by para-aminobenzoate synthetase / 4-amino-4-deoxychorismate lyase: pabB (NCTC10426_00075).
- 4-Amino-4-deoxychorismate => 4-Aminobenzoate. 4-Amino-4-deoxychorismate <=> 4-Aminobenzoate + Pyruvate (R05553, EC 4.1.3.38). Catalysed by para-aminobenzoate synthetase / 4-amino-4-deoxychorismate lyase: pabB.
- THF-polyglutamate <=> THF-polyglutamate. ATP + THF-polyglutamate(n) + L-Glutamate <=> ADP + Orthophosphate + THF-polyglutamate(n+1) (R04241, EC 6.3.2.17). Catalysed by dihydrofolate synthase / folylpolyglutamate synthase: folC.

Modules complete in this genome:
- Molybdenum cofactor biosynthesis, GTP => molybdenum cofactor (M00880)
